A KEGG organism pathway
Organism: Rickettsia parkeri (Prokaryotes > Bacteria > Alphaproteobacteria > Rickettsia)
Projected from a reference pathway through KEGG orthologs, so not all of it need apply to this organism.

## Reaction sequence 1 (genes listed for only part of it)
(1) Tetrahydrofolate <=> 5,10-Methylenetetrahydrofolate. 5,10-Methylenetetrahydrofolate + Glycine + H2O <=> Tetrahydrofolate + L-Serine (R00945, EC 2.1.2.1). Catalysed by glycine hydroxymethyltransferase: glyA (MC1_06390).
(2) 5,10-Methylenetetrahydrofolate <=> 5,10-Methenyltetrahydrofolate. 5,10-Methylenetetrahydrofolate + NADP+ <=> 5,10-Methenyltetrahydrofolate + NADPH (R01220, EC 1.5.1.5). Catalysed by methylenetetrahydrofolate dehydrogenase (NADP+) / methenyltetrahydrofolate cyclohydrolase: MC1_03590.
(3) 5,10-Methenyltetrahydrofolate <=> 10-Formyltetrahydrofolate. 5,10-Methenyltetrahydrofolate + H2O <=> 10-Formyltetrahydrofolate + H+ (R01655, EC 3.5.4.9). Catalysed by methylenetetrahydrofolate dehydrogenase (NADP+) / methenyltetrahydrofolate cyclohydrolase: MC1_03590.
(4) 10-Formyltetrahydrofolate <=> Tetrahydrofolate. Reaction R00943. No gene is listed for this step.

## Further reactions
  Dihydrofolate <=> Tetrahydrofolate. Tetrahydrofolate + NAD+ <=> Dihydrofolate + NADH + H+ (R00936, EC 1.5.1.3). Catalysed by dihydrofolate reductase: MC1_00240.
  Dihydrofolate <=> Tetrahydrofolate. Tetrahydrofolate + NADP+ <=> Dihydrofolate + NADPH + H+ (R00939, EC 1.5.1.3). Catalysed by dihydrofolate reductase: MC1_00240.
  5,10-Methylenetetrahydrofolate <=> Tetrahydrofolate. 5,10-Methylenetetrahydrofolate + dUMP + NADPH + H+ <=> Tetrahydrofolate + dTMP + NADP+ (R06613, EC 2.1.1.148). Catalysed by thymidylate synthase (FAD): thyX (MC1_02280).
  Folinic acid => 5,10-Methenyltetrahydrofolate. ATP + Folinic acid + H+ <=> ADP + Orthophosphate + 5,10-Methenyltetrahydrofolate (R02301, EC 6.3.3.2). Catalysed by 5-formyltetrahydrofolate cyclo-ligase: MC1_04345.
  Folate => Tetrahydrofolate. Tetrahydrofolate + 2 NAD+ <=> Folate + 2 NADH + 2 H+ (R00937, EC 1.5.1.3). Catalysed by dihydrofolate reductase: MC1_00240.
  Folate => Tetrahydrofolate. Tetrahydrofolate + 2 NADP+ <=> Folate + 2 NADPH + 2 H+ (R00940, EC 1.5.1.3). Catalysed by dihydrofolate reductase: MC1_00240.
  Folate <=> Dihydrofolate. Dihydrofolate + NAD+ <=> Folate + NADH + H+ (R02235, EC 1.5.1.3). Catalysed by dihydrofolate reductase: MC1_00240.
  Folate <=> Dihydrofolate. Dihydrofolate + NADP+ <=> Folate + NADPH + H+ (R02236, EC 1.5.1.3). Catalysed by dihydrofolate reductase: MC1_00240.

## Other genes on the map
  MC1_04350: dihydrolipoamide dehydrogenase [K00382; EC 1.8.1.4]
  MC1_06830: dihydrolipoamide dehydrogenase [K00382; EC 1.8.1.4]

The pathway described above: One carbon pool by folate - Rickettsia parkeri
KEGG pathway rpp00670
Class: Metabolism > Metabolism of cofactors and vitamins
